MapMan bin: Vesicle trafficking > post-Golgi trafficking > target membrane fusion > regulation > regulatory ATPase (NSF/SEC18)
Species: Beta vulgaris
Database: MapMan bin assignment (PLAZA 5.0)
Identifier: 22.3.5.2.4
Parent bin: Vesicle trafficking > post-Golgi trafficking > target membrane fusion > regulation

Genes assigned to this bin (1):
- EL10Ac4g08172
